Phospholipid metabolism in Gossypium raimondii

Class: Lipid metabolism. Proteins placed by automatic annotation (unreviewed entries).

Other members. Genes: B456_007G093900 (A0A0D2QPH3), B456_008G115300 (A0A0D2SZ11)
